A KEGG organism pathway
Organism: Jeotgalibacillus malaysiensis (Prokaryotes > Bacteria > Bacilli > Jeotgalibacillus)
Genes are placed on KEGG's reference pathway by orthology. The organism may not use every step.

## Reaction sequence 1
1. L-Methionine => S-Adenosyl-L-methionine. Orthophosphate + Diphosphate + S-Adenosyl-L-methionine <=> ATP + L-Methionine + H2O (R00177, EC 2.5.1.6). Catalysed by S-adenosylmethionine synthetase: JMA_25350.
2. S-Adenosyl-L-methionine => S-Adenosylmethioninamine. S-Adenosyl-L-methionine + H+ <=> S-Adenosylmethioninamine + CO2 (R00178, EC 4.1.1.50). Catalysed by S-adenosylmethionine decarboxylase: JMA_18440, JMA_24120.
3. S-Adenosylmethioninamine => 5'-Methylthioadenosine. S-Adenosylmethioninamine + Putrescine <=> 5'-Methylthioadenosine + Spermidine (R01920, EC 2.5.1.16). Catalysed by spermidine synthase: JMA_30880, JMA_11760.
4. 5'-Methylthioadenosine => 5-Methylthio-D-ribose. 5'-Methylthioadenosine + H2O <=> Adenine + 5-Methylthio-D-ribose (R01401, EC 3.2.2.9). Catalysed by adenosylhomocysteine nucleosidase: JMA_22810.
5. 5-Methylthio-D-ribose => S-Methyl-5-thio-D-ribose 1-phosphate. ATP + 5-Methylthio-D-ribose <=> ADP + S-Methyl-5-thio-D-ribose 1-phosphate (R04143, EC 2.7.1.100). Catalysed by 5-methylthioribose kinase: JMA_33090.
* Alternative to steps 4-5: 5'-Methylthioadenosine => S-Methyl-5-thio-D-ribose 1-phosphate. 5'-Methylthioadenosine + Orthophosphate <=> Adenine + S-Methyl-5-thio-D-ribose 1-phosphate (R01402, EC 2.4.2.28). Catalysed by purine-nucleoside/S-methyl-5'-thioadenosine phosphorylase / adenosine deaminase: JMA_16050.
6. S-Methyl-5-thio-D-ribose 1-phosphate <=> S-Methyl-5-thio-D-ribulose 1-phosphate (R04420, EC 5.3.1.23). Catalysed by methylthioribose-1-phosphate isomerase: JMA_33080.
7. S-Methyl-5-thio-D-ribulose 1-phosphate => 2,3-Diketo-5-methylthiopentyl-1-phosphate. S-Methyl-5-thio-D-ribulose 1-phosphate <=> 2,3-Diketo-5-methylthiopentyl-1-phosphate + H2O (R07392, EC 4.2.1.109). Catalysed by methylthioribulose-1-phosphate dehydratase: JMA_33140.
8. 2,3-Diketo-5-methylthiopentyl-1-phosphate <=> 2-Hydroxy-3-keto-5-methylthiopentenyl-1-phosphate (R07393, EC 5.3.2.5). Catalysed by 2,3-diketo-5-methylthiopentyl-1-phosphate enolase: JMA_33120.
9. 2-Hydroxy-3-keto-5-methylthiopentenyl-1-phosphate => 1,2-Dihydroxy-5-(methylthio)pent-1-en-3-one. 2-Hydroxy-3-keto-5-methylthiopentenyl-1-phosphate + H2O <=> 1,2-Dihydroxy-5-(methylthio)pent-1-en-3-one + Orthophosphate (R07394, EC 3.1.3.87). Catalysed by 2-hydroxy-3-keto-5-methylthiopentenyl-1-phosphate phosphatase: JMA_33130.
10. 1,2-Dihydroxy-5-(methylthio)pent-1-en-3-one => 4-Methylthio-2-oxobutanoic acid. 1,2-Dihydroxy-5-(methylthio)pent-1-en-3-one + Oxygen <=> 4-Methylthio-2-oxobutanoic acid + Formate (R07364, EC 1.13.11.54). Catalysed by 1,2-dihydroxy-3-keto-5-methylthiopentene dioxygenase: JMA_33150.
11. 4-Methylthio-2-oxobutanoic acid <=> L-Methionine. L-Glutamine + 4-Methylthio-2-oxobutanoic acid <=> 2-Oxoglutaramate + L-Methionine (R12507, EC 2.6.1.117). Catalysed by L-glutamine---4-(methylsulfanyl)-2-oxobutanoate aminotransferase: JMA_14740.

## Reaction sequence 2 (genes listed for only part of it)
1. L-Aspartate => 4-Phospho-L-aspartate. ATP + L-Aspartate <=> ADP + 4-Phospho-L-aspartate (R00480, EC 2.7.2.4). Catalysed by aspartate kinase: JMA_17360, JMA_23800, JMA_33500.
2. 4-Phospho-L-aspartate => L-Aspartate 4-semialdehyde. L-Aspartate 4-semialdehyde + Orthophosphate + NADP+ <=> 4-Phospho-L-aspartate + NADPH + H+ (R02291, EC 1.2.1.11). Catalysed by aspartate-semialdehyde dehydrogenase: JMA_17350.
3. L-Aspartate 4-semialdehyde <=> L-Homoserine. L-Homoserine + NAD+ <=> L-Aspartate 4-semialdehyde + NADH + H+ (R01773, EC 1.1.1.3). Catalysed by homoserine dehydrogenase: JMA_18280. Alternatively: L-Homoserine + NADP+ <=> L-Aspartate 4-semialdehyde + NADPH + H+ (R01775, EC 1.1.1.3). Catalysed by homoserine dehydrogenase: JMA_18280.
4. L-Homoserine <=> O-Succinyl-L-homoserine. Succinyl-CoA + L-Homoserine <=> CoA + O-Succinyl-L-homoserine (R01777, EC 2.3.1.46). Catalysed by homoserine O-acetyltransferase/O-succinyltransferase: JMA_07230.
5. O-Succinyl-L-homoserine => L-Cystathionine. O-Succinyl-L-homoserine + L-Cysteine <=> L-Cystathionine + Succinate (R03260, EC 2.5.1.48). Catalysed by cystathionine gamma-synthase: JMA_07140.
6. From the product of step 3: L-Homoserine => O-Phospho-L-homoserine. ATP + L-Homoserine <=> ADP + O-Phospho-L-homoserine (R01771, EC 2.7.1.39). Catalysed by homoserine kinase: JMA_18300.
7. O-Phospho-L-homoserine => L-Cystathionine. Reaction R13363. No gene is listed for this step.
8. L-Cystathionine => L-Homocysteine. L-Cystathionine + H2O <=> L-Homocysteine + Ammonia + Pyruvate (R01286, EC 4.4.1.13). Catalysed by cysteine-S-conjugate beta-lyase: JMA_07150; cysteine-S-conjugate beta-lyase: JMA_25740.
9. L-Homocysteine => L-Methionine. 5-Methyltetrahydrofolate + L-Homocysteine <=> Tetrahydrofolate + L-Methionine (R00946, EC 2.1.1.13). Catalysed by 5-methyltetrahydrofolate--homocysteine methyltransferase: JMA_11960; methionine synthase / methylenetetrahydrofolate reductase (NADH): JMA_11950. Alternatively: 5-Methyltetrahydropteroyltri-L-glutamate + L-Homocysteine <=> Tetrahydropteroyltri-L-glutamate + L-Methionine (R04405, EC 2.1.1.14). Catalysed by 5-methyltetrahydropteroyltriglutamate--homocysteine methyltransferase: JMA_09730.

## Reaction sequence 3
1. L-Methionine => S-Adenosyl-L-methionine. Reaction R00177 (JMA_25350), as in step 1 of reaction sequence 1.
2. S-Adenosyl-L-methionine <=> S-Adenosyl-L-homocysteine (R10404, EC 2.1.1.-). Catalysed by putative AdoMet-dependent methyltransferase: JMA_30800, JMA_36180.
3. S-Adenosyl-L-homocysteine => S-Ribosyl-L-homocysteine. S-Adenosyl-L-homocysteine + H2O <=> S-Ribosyl-L-homocysteine + Adenine (R00194, EC 3.2.2.9). Catalysed by adenosylhomocysteine nucleosidase: JMA_22810.
4. S-Ribosyl-L-homocysteine => L-Homocysteine. S-Ribosyl-L-homocysteine <=> (S)-4,5-Dihydroxypentane-2,3-dione + L-Homocysteine (R01291, EC 4.4.1.21). Catalysed by S-ribosylhomocysteine lyase: JMA_30790.
5. L-Homocysteine => L-Cystathionine. O-Acetyl-L-serine + L-Homocysteine <=> L-Cystathionine + Acetate (R10305, EC 2.5.1.134). Catalysed by cystathionine beta-synthase (O-acetyl-L-serine): JMA_30780.
6. L-Cystathionine <=> L-Cysteine. L-Cystathionine + H2O <=> L-Cysteine + Ammonia + 2-Oxobutanoate (R01001, EC 4.4.1.1). Catalysed by cystathionine gamma-lyase / homocysteine desulfhydrase: JMA_30770.

## Reaction sequence 4
1. L-Serine <=> O-Acetyl-L-serine. L-Serine + Acetyl-CoA <=> O-Acetyl-L-serine + CoA (R00586, EC 2.3.1.30). Catalysed by serine O-acetyltransferase: JMA_01120, JMA_29370.
2. O-Acetyl-L-serine + Hydrogen sulfide => L-Cysteine. O-Acetyl-L-serine + Hydrogen sulfide <=> L-Cysteine + Acetate (R00897, EC 2.5.1.47). Catalysed by cysteine synthase: JMA_00910, JMA_25150.

## Further reactions
* S-Adenosyl-L-methionine => S-Adenosyl-L-homocysteine. S-Adenosyl-L-methionine + DNA cytosine <=> S-Adenosyl-L-homocysteine + 5-Methylcytosine in DNA (R04858, EC 2.1.1.37). Catalysed by DNA (cytosine-5)-methyltransferase 1: JMA_35360, JMA_43080.
* L-Methionine => Methanethiol. L-Methionine + H2O <=> Methanethiol + Ammonia + 2-Oxobutanoate (R00654, EC 4.4.1.11). Catalysed by methionine-gamma-lyase: JMA_24670.
* Methanethiol => L-Methionine. O-Acetyl-L-homoserine + Methanethiol <=> L-Methionine + Acetate (R00651, EC 2.5.1.49). Catalysed by O-acetylhomoserine (thiol)-lyase: JMA_07220.
* 1,2-Dihydroxy-5-(methylthio)pent-1-en-3-one => 3-(Methylthio)propanoate. 1,2-Dihydroxy-5-(methylthio)pent-1-en-3-one + Oxygen <=> 3-(Methylthio)propanoate + Formate + CO (R07363, EC 1.13.11.53). Catalysed by 1,2-dihydroxy-3-keto-5-methylthiopentene dioxygenase: JMA_33150.
* L-Homoserine => O-Acetyl-L-homoserine. Acetyl-CoA + L-Homoserine <=> CoA + O-Acetyl-L-homoserine (R01776, EC 2.3.1.31). Catalysed by homoserine O-acetyltransferase/O-succinyltransferase: JMA_07230.
* O-Acetyl-L-homoserine => L-Homocysteine. O-Acetyl-L-homoserine + Hydrogen sulfide <=> L-Homocysteine + Acetate (R01287, EC 2.5.1.49). Catalysed by O-acetylhomoserine (thiol)-lyase: JMA_07220.
* O-Acetyl-L-homoserine => L-Homocysteine. O-Acetyl-L-homoserine + Thiosulfate + Thioredoxin + H+ <=> L-Homocysteine + Sulfite + Thioredoxin disulfide + Acetate (R02026). Catalysed by cystathionine gamma-synthase: JMA_07140; O-acetylhomoserine (thiol)-lyase: JMA_07220.
* O-Acetyl-L-homoserine => L-Cystathionine. O-Acetyl-L-homoserine + L-Cysteine <=> L-Cystathionine + Acetate (R03217, EC 2.5.1.48). Catalysed by cystathionine gamma-synthase: JMA_07140.
* O-Succinyl-L-homoserine => 2-Oxobutanoate. O-Succinyl-L-homoserine + H2O <=> 2-Oxobutanoate + Succinate + Ammonia (R00999, EC 2.5.1.48). Catalysed by cystathionine gamma-synthase: JMA_07140.
* 2-Oxobutanoate <=> (S)-2-Aminobutanoate. (S)-2-Aminobutanoate + 2-Oxoglutarate <=> 2-Oxobutanoate + L-Glutamate (R10991, EC 2.6.1.42). Catalysed by branched-chain amino acid aminotransferase: JMA_34670, JMA_15360.
* O-Succinyl-L-homoserine => L-Homocysteine. O-Succinyl-L-homoserine + Hydrogen sulfide <=> L-Homocysteine + Succinate (R01288, EC 2.5.1.48). Catalysed by cystathionine gamma-synthase: JMA_07140.
* L-Cysteine <=> Pyruvate. L-Cysteine + H2O <=> Hydrogen sulfide + Pyruvate + Ammonia (R00782, EC 4.4.1.1, 4.4.1.13). Catalysed by cysteine-S-conjugate beta-lyase: JMA_07150; cysteine-S-conjugate beta-lyase: JMA_25740; cystathionine gamma-lyase / homocysteine desulfhydrase: JMA_30770.
* 3-Sulfino-L-alanine => 3-Sulfinylpyruvate. 3-Sulfino-L-alanine + 2-Oxoglutarate <=> 3-Sulfinylpyruvate + L-Glutamate (R02619, EC 2.6.1.1). Catalysed by aspartate aminotransferase: JMA_19560.
* Mercaptopyruvate => 3-Mercaptolactate. 3-Mercaptolactate + NAD+ <=> Mercaptopyruvate + NADH + H+ (R03104, EC 1.1.1.27). Catalysed by L-lactate dehydrogenase: JMA_33470.
* Mercaptopyruvate => Pyruvate. Mercaptopyruvate + Thioredoxin <=> Hydrogen sulfide + Pyruvate + Thioredoxin disulfide (R03105, EC 2.8.1.2). Catalysed by thiosulfate/3-mercaptopyruvate sulfurtransferase: JMA_19350.
* L-Cysteine <=> Mercaptopyruvate. L-Cysteine + 2-Oxoglutarate <=> Mercaptopyruvate + Glutamate (R00896, EC 2.6.1.1). Catalysed by aspartate aminotransferase: JMA_19560.
* L-Cysteate <=> 3-Sulfopyruvate. L-Cysteate + 2-Oxoglutarate <=> 3-Sulfopyruvate + L-Glutamate (R02433, EC 2.6.1.1). Catalysed by aspartate aminotransferase: JMA_19560.
* L-Cysteine <=> D-Cysteine (R00903, EC 5.1.1.10). Catalysed by amino-acid racemase: JMA_03540.
* L-Cystine => Thiocysteine. L-Cystine + H2O <=> Pyruvate + Ammonia + Thiocysteine (R02408, EC 4.4.1.1, 4.4.1.13). Catalysed by cysteine-S-conjugate beta-lyase: JMA_07150; cysteine-S-conjugate beta-lyase: JMA_25740; cystathionine gamma-lyase / homocysteine desulfhydrase: JMA_30770.
* L-Serine => Dehydroalanine. L-Serine <=> Dehydroalanine + H2O (R00590, EC 4.3.1.17). Catalysed by L-serine dehydratase: JMA_16420, JMA_16430.
* O-Phospho-L-serine <=> 3-Phosphonooxypyruvate. O-Phospho-L-serine + 2-Oxoglutarate <=> 3-Phosphonooxypyruvate + L-Glutamate (R04173, EC 2.6.1.52). Catalysed by phosphoserine aminotransferase: JMA_29740.
* 3-Phosphonooxypyruvate <=> 3-Phospho-D-glycerate. 3-Phospho-D-glycerate + NAD+ <=> 3-Phosphonooxypyruvate + NADH + H+ (R01513, EC 1.1.1.95). Catalysed by D-3-phosphoglycerate dehydrogenase / 2-oxoglutarate reductase: JMA_29730.
* O-Phospho-L-serine => L-Cysteine. O-Phospho-L-serine + Hydrogen sulfide <=> L-Cysteine + Orthophosphate (R07274, EC 2.5.1.47). Catalysed by cysteine synthase: JMA_00910, JMA_25150.
* L-Methionine S-oxide => L-Methionine. L-Methionine + Thioredoxin disulfide + H2O <=> L-Methionine S-oxide + Thioredoxin (R02025, EC 1.8.4.14). Catalysed by L-methionine (R)-S-oxide reductase: JMA_24660.
* (2R)-3-Sulfolactate <=> 3-Sulfopyruvate. (2R)-3-Sulfolactate + NAD+ <=> 3-Sulfopyruvate + NADH + H+ (R07136, EC 1.1.1.37). Catalysed by malate dehydrogenase: JMA_24220.

## Compounds on the reference map, across all species
S-Adenosyl-L-methionine; S-Adenosyl-L-homocysteine; Pyruvate; L-Alanine; L-Aspartate; Glutathione; Sulfate; L-Serine; L-Methionine; Sulfite; L-Cysteine; 2-Oxobutanoate; L-Homocysteine; 5'-Methylthioadenosine; 3-Phospho-D-glycerate; L-Homoserine; Hydrogen sulfide; Methanethiol; L-Aspartate 4-semialdehyde; L-Cystine; L-Cysteate; 3-Sulfino-L-alanine; D-Cysteine; Mercaptopyruvate; O-Acetyl-L-serine; O-Phospho-L-serine; O-Acetyl-L-homoserine; O-Succinyl-L-homoserine; S-Adenosylmethioninamine; 4-Methylthio-2-oxobutanoic acid; 1-Aminocyclopropane-1-carboxylate; L-Homocystine; Thiocysteine; Dehydroalanine; L-Cystathionine; (S)-2-Aminobutanoate; L-Methionine S-oxide; 4-Phospho-L-aspartate; 5-Methylthio-D-ribose; N-Formylmethionine; 3-Phosphonooxypyruvate; S-Inosyl-L-homocysteine; S-Ribosyl-L-homocysteine; S-Methyl-5-thio-D-ribose 1-phosphate; S-Methyl-5-thio-D-ribulose 1-phosphate; Nicotianamine; Aminoacyl-L-methionine; S-Glutathionyl-L-cysteine; 3-Sulfinylpyruvate; 3-Sulfopyruvate; 3-Mercaptolactate; S-Sulfo-L-cysteine; Ethylene; 3-(Methylthio)propanoate; Sulfur dioxide; 1-Deoxy-D-xylulose 5-phosphate; HSO3-; (S)-3-Sulfolactate; (2R)-3-Sulfolactate; 1,2-Dihydroxy-5-(methylthio)pent-1-en-3-one; 2,3-Diketo-5-methylthiopentyl-1-phosphate; 2-Hydroxy-3-keto-5-methylthiopentenyl-1-phosphate; N-Acyl-L-homoserine lactone; 5'-S-Methyl-5'-thioinosine; gamma-L-Glutamyl-L-2-aminobutyrate; Ophthalmate; S-Methyl-1-thio-D-xylulose 5-phosphate

Name of this pathway: Cysteine and methionine metabolism - Jeotgalibacillus malaysiensis
KEGG pathway jeo00270
Class: Metabolism > Amino acid metabolism

Cysteine and methionine are sulfur-containing amino acids. Cysteine is synthesized from serine through different pathways in different organism groups. In bacteria and plants, cysteine is converted from serine (via acetylserine) by transfer of hydrogen sulfide. In animals, methionine-derived homocysteine is used as sulfur source and its condensation product with serine (cystathionine) is converted to cysteine. Cysteine is metabolized to pyruvate in multiple routes. Methionine is an essential amino acid, which animals cannot synthesize. In bacteria and plants, methionine is synthesized from aspartate. S-Adenosylmethionine (SAM), synthesized from methionine and ATP, is a methyl group donor in many important transfer reactions including DNA methylation for regulation of gene expression. SAM may also be used to regenerate methionine in the methionine salvage pathway.

## Modules complete in this genome
* Cysteine biosynthesis, serine => cysteine (M00021)
* Methionine salvage pathway (M00034)
* Methionine biosynthesis, aspartate => homoserine => methionine (M00017)
* Cysteine biosynthesis, methionine => cysteine (M00609)

## Related pathways
* Glycolysis / Gluconeogenesis; Alanine, aspartate and glutamate metabolism; Glycine, serine and threonine metabolism; Valine, leucine and isoleucine biosynthesis; Taurine and hypotaurine metabolism; Glutathione metabolism; Pyruvate metabolism; Propanoate metabolism; Pantothenate and CoA biosynthesis; Terpenoid backbone biosynthesis; Sulfur metabolism
